Pathway: Valine, leucine and isoleucine degradation - Gracilibacillus caseinilyticus
KEGG pathway gcs00280
Organism: Gracilibacillus caseinilyticus (Prokaryotes > Bacteria > Bacilli > Gracilibacillus)
Genes are placed on KEGG's reference pathway by orthology. The organism may not use every step.
Class: Metabolism > Amino acid metabolism

[Reactions]
* L-Leucine <=> 4-Methyl-2-oxopentanoate. L-Leucine + 2-Oxoglutarate <=> 4-Methyl-2-oxopentanoate + L-Glutamate (R01090, EC 2.6.1.42). Catalysed by branched-chain amino acid aminotransferase: MUN88_16840.
* 4-Methyl-2-oxopentanoate + Thiamin diphosphate => 3-Methyl-1-hydroxybutyl-ThPP. 4-Methyl-2-oxopentanoate + Thiamin diphosphate <=> 3-Methyl-1-hydroxybutyl-ThPP + CO2 (R07601, EC 1.2.4.4). Catalysed by 2-oxoisovalerate dehydrogenase E1 component subunit alpha: MUN88_15755; 2-oxoisovalerate dehydrogenase E1 component subunit beta: MUN88_15760.
* 3-Methyl-1-hydroxybutyl-ThPP + Enzyme N6-(lipoyl)lysine <=> [Dihydrolipoyllysine-residue (2-methylpropanoyl)transferase] S-(3-methylbutanoyl)dihydrolipoyllysine + Thiamin diphosphate (R07602, EC 1.2.4.4). Catalysed by 2-oxoisovalerate dehydrogenase E1 component subunit alpha: MUN88_15755; 2-oxoisovalerate dehydrogenase E1 component subunit beta: MUN88_15760.
* [Dihydrolipoyllysine-residue (2-methylpropanoyl)transferase] S-(3-methylbutanoyl)dihydrolipoyllysine => 3-Methylbutanoyl-CoA + Enzyme N6-(dihydrolipoyl)lysine. 3-Methylbutanoyl-CoA + Enzyme N6-(dihydrolipoyl)lysine <=> CoA + [Dihydrolipoyllysine-residue (2-methylpropanoyl)transferase] S-(3-methylbutanoyl)dihydrolipoyllysine (R04097, EC 2.3.1.168). Catalysed by 2-oxoisovalerate dehydrogenase E2 component (dihydrolipoyl transacylase): MUN88_15765.
* Enzyme N6-(dihydrolipoyl)lysine => Enzyme N6-(lipoyl)lysine. Enzyme N6-(dihydrolipoyl)lysine + NAD+ <=> Enzyme N6-(lipoyl)lysine + NADH + H+ (R07618, EC 1.8.1.4). Catalysed by dihydrolipoyl dehydrogenase: lpdA (MUN88_04355), lpdA (MUN88_15750), lpdA (MUN88_18415).
* (S)-Methylmalonyl-CoA <=> (R)-Methylmalonyl-CoA. (R)-Methylmalonyl-CoA <=> (S)-Methylmalonyl-CoA (R02765, EC 5.1.99.1). Catalysed by methylmalonyl-CoA/ethylmalonyl-CoA epimerase: MUN88_04080.
* L-Leucine <=> 4-Methyl-2-oxopentanoate. L-Leucine + H2O + NAD+ <=> 4-Methyl-2-oxopentanoate + Ammonia + NADH + H+ (R01088, EC 1.4.1.9). Catalysed by leucine dehydrogenase: bcd (MUN88_02810).
* 3-Methyl-2-oxobutanoic acid + Thiamin diphosphate => 2-Methyl-1-hydroxypropyl-ThPP. 3-Methyl-2-oxobutanoic acid + Thiamin diphosphate <=> 2-Methyl-1-hydroxypropyl-ThPP + CO2 (R07599, EC 1.2.4.4). Catalysed by 2-oxoisovalerate dehydrogenase E1 component subunit alpha: MUN88_15755; 2-oxoisovalerate dehydrogenase E1 component subunit beta: MUN88_15760.
* 2-Methyl-1-hydroxypropyl-ThPP + Enzyme N6-(lipoyl)lysine <=> [Dihydrolipoyllysine-residue (2-methylpropanoyl)transferase] S-(2-methylpropanoyl)dihydrolipoyllysine + Thiamin diphosphate (R07600, EC 1.2.4.4). Catalysed by 2-oxoisovalerate dehydrogenase E1 component subunit alpha: MUN88_15755; 2-oxoisovalerate dehydrogenase E1 component subunit beta: MUN88_15760.
* (S)-3-Methyl-2-oxopentanoic acid + Thiamin diphosphate => 2-Methyl-1-hydroxybutyl-ThPP. (S)-3-Methyl-2-oxopentanoic acid + Thiamin diphosphate <=> 2-Methyl-1-hydroxybutyl-ThPP + CO2 (R07603, EC 1.2.4.4). Catalysed by 2-oxoisovalerate dehydrogenase E1 component subunit alpha: MUN88_15755; 2-oxoisovalerate dehydrogenase E1 component subunit beta: MUN88_15760.
* Enzyme N6-(lipoyl)lysine + 2-Methyl-1-hydroxybutyl-ThPP => [Dihydrolipoyllysine-residue (2-methylpropanoyl)transferase] S-(2-methylbutanoyl)dihydrolipoyllysine + Thiamin diphosphate. 2-Methyl-1-hydroxybutyl-ThPP + Enzyme N6-(lipoyl)lysine <=> [Dihydrolipoyllysine-residue (2-methylpropanoyl)transferase] S-(2-methylbutanoyl)dihydrolipoyllysine + Thiamin diphosphate (R07604, EC 1.2.4.4). Catalysed by 2-oxoisovalerate dehydrogenase E1 component subunit alpha: MUN88_15755; 2-oxoisovalerate dehydrogenase E1 component subunit beta: MUN88_15760.
* [Dihydrolipoyllysine-residue (2-methylpropanoyl)transferase] S-(2-methylbutanoyl)dihydrolipoyllysine => (S)-2-Methylbutanoyl-CoA + Enzyme N6-(dihydrolipoyl)lysine. (S)-2-Methylbutanoyl-CoA + Enzyme N6-(dihydrolipoyl)lysine <=> CoA + [Dihydrolipoyllysine-residue (2-methylpropanoyl)transferase] S-(2-methylbutanoyl)dihydrolipoyllysine (R03174, EC 2.3.1.168). Catalysed by 2-oxoisovalerate dehydrogenase E2 component (dihydrolipoyl transacylase): MUN88_15765.
* Acetyl-CoA <=> Acetoacetyl-CoA. 2 Acetyl-CoA <=> CoA + Acetoacetyl-CoA (R00238, EC 2.3.1.9). Catalysed by acetyl-CoA C-acetyltransferase: MUN88_01890, MUN88_10345.
* [Dihydrolipoyllysine-residue (2-methylpropanoyl)transferase] S-(2-methylpropanoyl)dihydrolipoyllysine => 2-Methylpropanoyl-CoA + Enzyme N6-(dihydrolipoyl)lysine. 2-Methylpropanoyl-CoA + Enzyme N6-(dihydrolipoyl)lysine <=> CoA + [Dihydrolipoyllysine-residue (2-methylpropanoyl)transferase] S-(2-methylpropanoyl)dihydrolipoyllysine (R02662, EC 2.3.1.168). Catalysed by 2-oxoisovalerate dehydrogenase E2 component (dihydrolipoyl transacylase): MUN88_15765.
* (S)-Methylmalonate semialdehyde => Methylmalonate. (S)-Methylmalonate semialdehyde + NAD+ + H2O <=> Methylmalonate + NADH + H+ (R03869, EC 1.2.1.3). Catalysed by aldehyde dehydrogenase (NAD+): MUN88_10580, MUN88_18845.
* Acetoacetate => Acetoacetyl-CoA. ATP + Acetoacetate + CoA <=> AMP + Diphosphate + Acetoacetyl-CoA (R01357, EC 6.2.1.16). Catalysed by acetoacetyl-CoA synthetase: MUN88_01885.
* L-Valine <=> 3-Methyl-2-oxobutanoic acid. L-Valine + 2-Oxoglutarate <=> 3-Methyl-2-oxobutanoic acid + L-Glutamate (R01214, EC 2.6.1.42). Catalysed by branched-chain amino acid aminotransferase: MUN88_16840.
* L-Valine <=> 3-Methyl-2-oxobutanoic acid. L-Valine + H2O + NAD+ <=> 3-Methyl-2-oxobutanoic acid + Ammonia + NADH + H+ (R01434, EC 1.4.1.9). Catalysed by leucine dehydrogenase: bcd.
* L-Isoleucine <=> (S)-3-Methyl-2-oxopentanoic acid. L-Isoleucine + 2-Oxoglutarate <=> (S)-3-Methyl-2-oxopentanoic acid + L-Glutamate (R02199, EC 2.6.1.42). Catalysed by branched-chain amino acid aminotransferase: MUN88_16840.

[Compounds on the reference map, across all species]
Acetyl-CoA; Thiamin diphosphate; Succinyl-CoA; Propanoyl-CoA; L-Leucine; 3-Methyl-2-oxobutanoic acid; Acetoacetate; L-Valine; 4-Methyl-2-oxopentanoate; Acetoacetyl-CoA; 2-Methyl-3-oxopropanoate; (S)-3-Hydroxy-3-methylglutaryl-CoA; L-Isoleucine; 2-Methylpropanoyl-CoA; (S)-3-Methyl-2-oxopentanoic acid; (S)-Methylmalonyl-CoA; (R)-3-Amino-2-methylpropanoate; (R)-Methylmalonyl-CoA; Methylmalonate; 3-Methylbutanoyl-CoA; 3-Methylcrotonyl-CoA; 3-Methylglutaconyl-CoA; L-3-Aminoisobutanoate; 2-Methylacetoacetyl-CoA; 2-Methylbut-2-enoyl-CoA; 2-Methylprop-2-enoyl-CoA; (2S,3S)-3-Hydroxy-2-methylbutanoyl-CoA; Branched chain fatty acid; 3-Hydroxyisovaleryl-CoA; (S)-3-Hydroxyisobutyryl-CoA; (S)-3-Hydroxyisobutyrate; (S)-Methylmalonate semialdehyde; Enzyme N6-(lipoyl)lysine; Enzyme N6-(dihydrolipoyl)lysine; 3-Methyl-1-hydroxybutyl-ThPP; [Dihydrolipoyllysine-residue (2-methylpropanoyl)transferase] S-(3-methylbutanoyl)dihydrolipoyllysine; 2-Methyl-1-hydroxypropyl-ThPP; [Dihydrolipoyllysine-residue (2-methylpropanoyl)transferase] S-(2-methylpropanoyl)dihydrolipoyllysine; 2-Methyl-1-hydroxybutyl-ThPP; [Dihydrolipoyllysine-residue (2-methylpropanoyl)transferase] S-(2-methylbutanoyl)dihydrolipoyllysine; (S)-2-Methylbutanoyl-CoA; 3-Hydroxyisovalerate

[Related pathways]
* Citrate cycle (TCA cycle); Pyrimidine metabolism; Valine, leucine and isoleucine biosynthesis; Propanoate metabolism; Terpenoid backbone biosynthesis
